Organism: Pontibacillus yanchengensis Y32. Proteins placed by automatic annotation (unreviewed entries).

Sub-pathway: CoA from (R)-pantothenate
Step 1 of 5: pantothenate kinase (EC 2.7.1.33). Genes: coaA (N782_14545, A0A0A2TC65), coaX (N782_16110, A0A0A2TCP4)
  (R)-pantothenate + ATP = (R)-4'-phosphopantothenate + ADP + H(+) [RHEA:16373]
Step 3 of 5: phosphopantothenoylcysteine decarboxylase (EC 4.1.1.36); phosphopantothenate--cysteine ligase (CTP) (EC 6.3.2.5). Genes: coaBC (N782_18710, A0A0A2THN5)
  N-[(R)-4-phosphopantothenoyl]-L-cysteine + H(+) = (R)-4'-phosphopantetheine + CO2 [RHEA:16793]
  (R)-4'-phosphopantothenate + L-cysteine + CTP = N-[(R)-4-phosphopantothenoyl]-L-cysteine + CMP + diphosphate + H(+) [RHEA:19397]
Step 4 of 5: pantetheine-phosphate adenylyltransferase (EC 2.7.7.3). Genes: coaD (N782_05975, A0A0A2TT65)
  (R)-4'-phosphopantetheine + ATP + H(+) = 3'-dephospho-CoA + diphosphate [RHEA:19801]
Step 5 of 5: dephospho-CoA kinase (EC 2.7.1.24). Genes: coaE (N782_16860, A0A0A2TBB8)
  3'-dephospho-CoA + ATP = ADP + CoA + H(+) [RHEA:18245]

Pathway: coenzyme A biosynthesis (cofactor biosynthesis) in Pontibacillus yanchengensis Y32.
